# Redox homeostasis > glutathione-based redox regulation > glutathione S-transferase activities > class tau glutathione S-transferase

Organism: Allium sativum
Source: MapMan bin assignment (PLAZA 5.0)

Genes assigned to this bin (69):
Asa7G00556, Asa8G02084, Asa4G03069, Asa7G07525, Asa4G00419, Asa2G04978, Asa1G02687, Asa7G07541, Asa8G02223, Asa3G04266, Asa7G00544, Asa4G04014, Asa7G00683, Asa8G02222, Asa0G03143, Asa1G04603, Asa7G00329, Asa5G01217, Asa8G03547, Asa7G00689, Asa5G03430, Asa0G01282, Asa0G03302, Asa0G05673, Asa8G02208,
Asa4G06118, Asa4G03620, Asa1G04080, Asa7G00576, Asa0G04572, Asa3G00744, Asa7G00555, Asa1G04081, Asa7G00571, Asa4G06109, Asa7G07253, Asa7G00557, Asa0G04084, Asa8G02211, Asa8G04541, Asa2G06162, Asa7G07252, Asa2G06039, Asa3G01631, Asa1G03433, Asa7G00559, Asa7G00575, Asa7G00327, Asa6G01561, Asa3G05020,
Asa5G05962, Asa8G02085, Asa0G00437, Asa4G00619, Asa7G07540, Asa3G04525, Asa5G05885, Asa5G01120, Asa4G00397, Asa5G04483, Asa7G00330, Asa7G00578, Asa7G06310, Asa7G00686, Asa7G00282, Asa3G04265, Asa3G00747, Asa8G02209, Asa8G02213

Identifier: 10.3.3.3
Parent bin: Redox homeostasis > glutathione-based redox regulation > glutathione S-transferase activities
